Pentose phosphate pathway in Saimiri boliviensis boliviensis

Class: Carbohydrate degradation. Proteins placed by automatic annotation (unreviewed entries).

Sub-pathway: D-glyceraldehyde 3-phosphate and beta-D-fructose 6-phosphate from D-ribose 5-phosphate and D-xylulose 5-phosphate (non-oxidative stage)
Step 2 of 3: transaldolase (EC 2.2.1.2). Genes: ENSSBOG00000024541.1 (A0A2K6T7N0)
  D-sedoheptulose 7-phosphate + D-glyceraldehyde 3-phosphate = D-erythrose 4-phosphate + beta-D-fructose 6-phosphate [RHEA:17053]

Sub-pathway: D-ribulose 5-phosphate from D-glucose 6-phosphate (oxidative stage)
Step 1 of 3: glucose-6-phosphate dehydrogenase (NADP(+)) (EC 1.1.1.49); glucose-6-phosphate dehydrogenase [NAD(P)(+)] (EC 1.1.1.363). Genes: G6PD (A0A2K6S079), ENSSBOG00000025325.1 (A0A2K6TCK1)
  D-glucose 6-phosphate + NADP(+) = 6-phospho-D-glucono-1,5-lactone + NADPH + H(+) [RHEA:15841]
Step 2 of 3: 6-phosphogluconolactonase (EC 3.1.1.31). Genes: ENSSBOG00000035551.1 (A0A2K6V4A7)
  6-phospho-D-glucono-1,5-lactone + H2O = 6-phospho-D-gluconate + H(+) [RHEA:12556]
Step 2 of 3: 6-phosphogluconolactonase (EC 3.1.1.31); glucose-6-phosphate dehydrogenase (NADP(+)) (EC 1.1.1.49); glucose-6-phosphate dehydrogenase [NAD(P)(+)] (EC 1.1.1.363); glucose 1-dehydrogenase [NAD(P)(+)] (EC 1.1.1.47). Genes: ENSSBOG00000027475.1 (A0A2K6TQ93)
  6-phospho-D-glucono-1,5-lactone + H2O = 6-phospho-D-gluconate + H(+) [RHEA:12556]
  D-glucose 6-phosphate + NADP(+) = 6-phospho-D-glucono-1,5-lactone + NADPH + H(+) [RHEA:15841]
  D-glucose 6-phosphate + NAD(+) = 6-phospho-D-glucono-1,5-lactone + NADH + H(+) [RHEA:38215]
  D-glucose + NAD(+) = D-glucono-1,5-lactone + NADH + H(+) [RHEA:14293]
  2-deoxy-D-glucose 6-phosphate + NADP(+) = 2-deoxy-6-phospho-D-glucono-1,5-lactone + NADPH + H(+) [RHEA:62068]
  D-glucose + NADP(+) = D-glucono-1,5-lactone + NADPH + H(+) [RHEA:14405]
  D-galactose 6-phosphate + NAD(+) = 6-phospho-D-galactono-1,5-lactone + NADH + H(+) [RHEA:62076]
  D-glucosamine 6-phosphate + NADP(+) = 2-amino-2-deoxy-6-phospho-D-glucono-1,5-lactone + NADPH + 2 H(+) [RHEA:62088]
  D-glucose 6-sulfate + NADP(+) = 6-sulfo-D-glucono-1,5-lactone + NADPH + H(+) [RHEA:62080]
  2-deoxy-D-glucose 6-phosphate + NAD(+) = 2-deoxy-6-phospho-D-glucono-1,5-lactone + NADH + H(+) [RHEA:62064]
  D-galactose 6-phosphate + NADP(+) = 6-phospho-D-galactono-1,5-lactone + NADPH + H(+) [RHEA:62072]
Step 3 of 3: phosphogluconate dehydrogenase (NADP(+)-dependent, decarboxylating) (EC 1.1.1.44). Genes: ENSSBOG00000018345.1 (A0A2K6S9M7)
  6-phospho-D-gluconate + NADP(+) = D-ribulose 5-phosphate + CO2 + NADPH [RHEA:10116]

Not placed at a step:
Other members. Genes: ENSSBOG00000021480.1 (A0A2K6SP82)
